Fructose and mannose metabolism - Streptacidiphilus sp. P02-A3a
KEGG pathway strh00051
Organism: Streptacidiphilus sp. P02-A3a (Prokaryotes > Bacteria > Actinomycetota > Streptacidiphilus)
Derived from the reference map by orthology, which does not show that the pathway is active here.
Class: Metabolism > Carbohydrate metabolism

## GDP-Man biosynthesis, Fru-6P => GDP-Man (module M01000, complete in this genome)
(1) D-Fructose 6-phosphate <=> D-Mannose 6-phosphate. D-Mannose 6-phosphate <=> D-Fructose 6-phosphate (R00772, EC 5.3.1.8). Catalysed by mannose-6-phosphate isomerase: manA (GXP74_06075).
(2) D-Mannose 6-phosphate <=> D-Mannose 1-phosphate (R01818, EC 5.4.2.8). Catalysed by phosphomannomutase: GXP74_05730, GXP74_06060, GXP74_11310; mannose-1-phosphate guanylyltransferase / phosphomannomutase: GXP74_12960.
(3) D-Mannose 1-phosphate => GDP-mannose. GTP + D-Mannose 1-phosphate <=> Diphosphate + GDP-mannose (R00885, EC 2.7.7.13). Catalysed by mannose-1-phosphate guanylyltransferase / phosphomannomutase: GXP74_12960.

## Further reactions
* D-Fructose => D-Fructose 6-phosphate. ATP + D-Fructose <=> ADP + D-Fructose 6-phosphate (R00760, EC 2.7.1.4). Catalysed by fructokinase: GXP74_11615.
* D-Fructose 6-phosphate => D-Fructose 1,6-bisphosphate. ATP + D-Fructose 6-phosphate <=> ADP + D-Fructose 1,6-bisphosphate (R00756, EC 2.7.1.11). Catalysed by ATP-dependent phosphofructokinase / diphosphate-dependent phosphofructokinase: GXP74_10100, GXP74_12740, GXP74_33075.
* D-Fructose 1,6-bisphosphate => D-Fructose 6-phosphate. D-Fructose 1,6-bisphosphate + H2O <=> D-Fructose 6-phosphate + Orthophosphate (R00762, EC 3.1.3.11). Catalysed by fructose-1,6-bisphosphatase II: glpX (GXP74_05020).
* D-Fructose 6-phosphate <=> D-Fructose 1,6-bisphosphate. Diphosphate + D-Fructose 6-phosphate <=> Orthophosphate + D-Fructose 1,6-bisphosphate (R00764, EC 2.7.1.90). Catalysed by ATP-dependent phosphofructokinase / diphosphate-dependent phosphofructokinase: GXP74_10100, GXP74_12740, GXP74_33075.
* D-Fructose 1,6-bisphosphate <=> D-Glyceraldehyde 3-phosphate. D-Fructose 1,6-bisphosphate <=> Glycerone phosphate + D-Glyceraldehyde 3-phosphate (R01068, EC 4.1.2.13). Catalysed by fructose-bisphosphate aldolase, class II: GXP74_12860, fbaA (GXP74_38890).
* D-Glyceraldehyde 3-phosphate <=> Glycerone phosphate (R01015, EC 5.3.1.1). Catalysed by triosephosphate isomerase (TIM): GXP74_31185.
* D-Fructose 1-phosphate <=> Glycerone phosphate + D-Glyceraldehyde (R02568, EC 4.1.2.13). Catalysed by fructose-bisphosphate aldolase, class II: GXP74_12860, fbaA.
* alpha-D-Glucose <=> D-Fructose (R00878, EC 5.3.1.5). Catalysed by xylose isomerase: xylA (GXP74_34350).
* D-Sorbitol => alpha-D-Glucose. D-Sorbitol + Oxygen <=> alpha-D-Glucose + Hydrogen peroxide (R11620, EC 1.1.3.41). Catalysed by alditol oxidase: GXP74_27500.
* L-Fuculose 1-phosphate => (S)-Lactaldehyde + Glycerone phosphate. L-Fuculose 1-phosphate <=> Glycerone phosphate + (S)-Lactaldehyde (R02262, EC 4.1.2.17). Catalysed by L-fuculose-phosphate aldolase: GXP74_27960.
* D-Allose 6-phosphate <=> D-Allulose 6-phosphate (R09030, EC 5.3.1.6). Catalysed by ribose 5-phosphate isomerase B: GXP74_07580.
* L-Fucose => L-Fucono-1,5-lactone. L-Fucose + NAD+ <=> L-Fucono-1,5-lactone + NADH + H+ (R08926, EC 1.1.1.122). Catalysed by D-threo-aldose 1-dehydrogenase: GXP74_15920, GXP74_27315.
* L-Fucono-1,5-lactone => L-Fuconate. L-Fucono-1,5-lactone + H2O <=> L-Fuconate (R10689, EC 3.1.1.120). Catalysed by L-fucono-1,5-lactonase: GXP74_15945.
* L-Fuconate => 2-Dehydro-3-deoxy-L-fuconate. L-Fuconate <=> 2-Dehydro-3-deoxy-L-fuconate + H2O (R03688, EC 4.2.1.68). Catalysed by L-fuconate dehydratase: GXP74_15910.
* D-Mannitol 1-phosphate <=> Mannitol. D-Mannitol 1-phosphate + H2O <=> Mannitol + Orthophosphate (R02167, EC 3.1.3.22). Catalysed by mannitol-1-/sugar-/sorbitol-6-phosphatase: GXP74_30250.

## Modules complete in this genome
* GDP-Man biosynthesis, Fru-6P => GDP-Man (M01000)
